adenine and adenosine salvage VI

Organism: Oryza punctata
Source: OpunctataCyc enzyme list, placed on PMN pathways by enzyme name (computationally predicted pathway/genome database)

Steps:
1. adenosine + ATP => H+ + AMP + ADP (EC 2.7.1.20; ADENOSINE-KINASE-RXN)
   enzyme: adenosine kinase, encoded by OPUNC10G17700, OPUNC02G22480, OPUNC04G16570

Genes (3): OPUNC10G17700, OPUNC02G22480, OPUNC04G16570

Identifier: PWY-6619
Pathway class: Adenine and Adenosine Salvage
Evidence in the reference record: computational

Summary (from the reference record of this pathway):
Adenosine nucleotides can be synthesized de novo. In that route AMP (AMP) is synthesized via inosine-5'-phosphate (IMP) and adenylo-succinate, which is converted to AMP by the action of adenylosuccinate lyase (see adenosine nucleotides de novo biosynthesis). Note that the free base adenine or the ribonucleoside adenosine are not produced via the de novo pathway. Many organisms can also recycle adenosine nucleotides by a combination of degradation and salvage pathways. The degradation pathways are responsible for the conversion of the nucleotides to the nucleoside (adenosine) and free base form (adenine), and further degradation to compounds that can be catabolized to basic building blocks (for example, see adenosine nucleotides degradation II). However, both adenosine and adenine can be salvaged by certain enzymes, and be converted back to nucleotide form. The enzyme adenosine kinase (EC 2.7.1.20) can phosphorylate adenosine directly to the mono-nucleotide AMP. The enzyme has been described in bacteria, yeast, plants and animals [PMID 5092557, 8577746, 11115893, 16511094, 17869216, 19329636]. Other routes from adenosine to AMP involve two steps, and are described in adenine and adenosine salvage I and adenine and adenosine salvage II. Either of these routes enables the organism to salvage the degradation products of adenosine nucleotides, and recycle them back to nucleotide form.
